Stom
Organism: Rattus norvegicus (translated from human by orthology)
Evidence: text mining, prediction, high-throughput screens or automatic expansion of pathway diagrams; not curated as such by hand
Identifier: A0A8I5ZV26

Text-mined or predicted regulation:
- Prkca acts on Stom [NetworKIN; PMID 17570479]
- Transcription factors without a cited paper, each regulates transcription of Stom: A0A8I5ZMQ8, Egr1, Fos, Foxp1, Gata2, Hnf4a, Mitf, Spi1, Tal1 [PAZAR, DoRothEA confidence D]; A6K7B1, Gata1, Nr3c1, Tfap2a [ENCODE-proximal]; Ets1 [ARACNe-GTEx, PAZAR, DoRothEA confidence D]; Foxa1, Tfap2c [ENCODE-proximal, PAZAR, DoRothEA confidence D]; Myc [ARACNe-GTEx, RegNetwork, TRED, DoRothEA confidence D]